# Thiamine metabolism - Candidatus Fluviicola riflensis
KEGG pathway flu00730
Organism: Candidatus Fluviicola riflensis (Prokaryotes > Bacteria > Bacteroidota > Fluviicola)
The steps and any description are KEGG's general ones. This genome's genes are matched to them by orthology.
Class: Metabolism > Metabolism of cofactors and vitamins

## Thiamine biosynthesis, prokaryotes, AIR (+ DXP/tyrosine) => TMP/TPP (module M00127, partly present)
1) Sulfur-carrier protein => Adenylyl-[sulfur-carrier protein]. Reaction R07459. No gene is listed for this step.
2) Adenylyl-[sulfur-carrier protein] => Thiocarboxy-[sulfur-carrier protein]. Reaction R07461. No gene is listed for this step.
3) New starting compound: L-Tyrosine => Iminoglycine. L-Tyrosine + S-Adenosyl-L-methionine + Reduced acceptor <=> Iminoglycine + 4-Cresol + 5'-Deoxyadenosine + L-Methionine + Acceptor (R10246, EC 4.1.99.19). Catalysed by 2-iminoacetate synthase: thiH (CHH17_13825).
4) 1-Deoxy-D-xylulose 5-phosphate + Iminoglycine + Thiocarboxy-[sulfur-carrier protein] => 2-[(2R,5Z)-2-Carboxy-4-methylthiazol-5(2H)-ylidene]ethyl phosphate. 1-Deoxy-D-xylulose 5-phosphate + Iminoglycine + Thiocarboxy-[sulfur-carrier protein] <=> 2-[(2R,5Z)-2-Carboxy-4-methylthiazol-5(2H)-ylidene]ethyl phosphate + Sulfur-carrier protein + 2 H2O (R10247, EC 2.8.1.10). Catalysed by thiazole synthase: CHH17_13830.
5) 2-[(2R,5Z)-2-Carboxy-4-methylthiazol-5(2H)-ylidene]ethyl phosphate => 2-(2-Carboxy-4-methylthiazol-5-yl)ethyl phosphate. Reaction R09977. No gene is listed for this step.
6) New starting compound: Aminoimidazole ribotide => 4-Amino-2-methyl-5-(phosphooxymethyl)pyrimidine. Aminoimidazole ribotide + S-Adenosyl-L-methionine <=> 4-Amino-2-methyl-5-(phosphooxymethyl)pyrimidine + 5'-Deoxyadenosine + L-Methionine + Formate + CO (R03472, EC 4.1.99.17). Catalysed by phosphomethylpyrimidine synthase: CHH17_13855.
7) 4-Amino-2-methyl-5-(phosphooxymethyl)pyrimidine => 4-Amino-5-hydroxymethyl-2-methylpyrimidine diphosphate. ATP + 4-Amino-2-methyl-5-(phosphooxymethyl)pyrimidine <=> ADP + 4-Amino-5-hydroxymethyl-2-methylpyrimidine diphosphate (R04509, EC 2.7.4.7). Catalysed by hydroxymethylpyrimidine/phosphomethylpyrimidine kinase: CHH17_13870.
8) 4-Amino-5-hydroxymethyl-2-methylpyrimidine diphosphate + 2-(2-Carboxy-4-methylthiazol-5-yl)ethyl phosphate => Thiamin monophosphate. 4-Amino-5-hydroxymethyl-2-methylpyrimidine diphosphate + 2-(2-Carboxy-4-methylthiazol-5-yl)ethyl phosphate <=> Thiamin monophosphate + Diphosphate + CO2 (R10712, EC 2.5.1.3). Catalysed by thiamine-phosphate pyrophosphorylase: CHH17_13835, CHH17_13860.
9) Thiamin monophosphate => Thiamin diphosphate. ATP + Thiamin monophosphate <=> ADP + Thiamin diphosphate (R00617, EC 2.7.4.16). Catalysed by thiamine-monophosphate kinase: thiL (CHH17_15885).

## Thiamine salvage pathway, HMP/HET => TMP (module M00899, partly present)
1) 5-(2-Hydroxyethyl)-4-methylthiazole => 4-Methyl-5-(2-phosphooxyethyl)thiazole. Reaction R04448. No gene is listed for this step.
2) New starting compound: 4-Amino-5-hydroxymethyl-2-methylpyrimidine => 4-Amino-2-methyl-5-(phosphooxymethyl)pyrimidine. ATP + 4-Amino-5-hydroxymethyl-2-methylpyrimidine <=> ADP + 4-Amino-2-methyl-5-(phosphooxymethyl)pyrimidine (R03471, EC 2.7.1.49). Catalysed by hydroxymethylpyrimidine/phosphomethylpyrimidine kinase: CHH17_13870.
3) 4-Amino-2-methyl-5-(phosphooxymethyl)pyrimidine => 4-Amino-5-hydroxymethyl-2-methylpyrimidine diphosphate. Reaction R04509 (CHH17_13870), as in step 7 of module M00127.
4) 4-Amino-5-hydroxymethyl-2-methylpyrimidine diphosphate + 4-Methyl-5-(2-phosphooxyethyl)thiazole => Thiamin monophosphate. 4-Amino-5-hydroxymethyl-2-methylpyrimidine diphosphate + 4-Methyl-5-(2-phosphooxyethyl)thiazole <=> Diphosphate + Thiamin monophosphate (R03223, EC 2.5.1.3). Catalysed by thiamine-phosphate pyrophosphorylase: CHH17_13835, CHH17_13860.

## Further reactions
Thiamin monophosphate => Thiamine. Thiamin monophosphate + H2O <=> Thiamine + Orthophosphate (R02135, EC 3.1.3.100). Catalysed by ribosome biogenesis GTPase / thiamine phosphate phosphatase: rsgA (CHH17_02895).
Thiamin diphosphate => Thiamin monophosphate. Thiamin diphosphate + H2O <=> Thiamin monophosphate + Orthophosphate (R00615, EC 3.6.1.-). Catalysed by ribosome biogenesis GTPase / thiamine phosphate phosphatase: rsgA.
Thiamin diphosphate => Thiamin triphosphate. Thiamin diphosphate + ADP <=> Thiamin triphosphate + AMP (R11319, EC 2.7.4.3). Catalysed by adenylate kinase: CHH17_01260.
D-Glyceraldehyde 3-phosphate + Pyruvate => 1-Deoxy-D-xylulose 5-phosphate. Pyruvate + D-Glyceraldehyde 3-phosphate <=> 1-Deoxy-D-xylulose 5-phosphate + CO2 (R05636, EC 2.2.1.7). Catalysed by 1-deoxy-D-xylulose-5-phosphate synthase: dxs (CHH17_00470).
[Enzyme]-cysteine + L-Cysteine => [Enzyme]-S-sulfanylcysteine. [Enzyme]-cysteine + L-Cysteine <=> [Enzyme]-S-sulfanylcysteine + L-Alanine (R07460, EC 2.8.1.7). Catalysed by cysteine desulfurase: CHH17_05995.
